Organism: Mus musculus (translated from human by orthology)
Evidence: text mining, prediction, high-throughput screens or automatic expansion of pathway diagrams; not curated as such by hand

Text-mined or predicted regulation:
Transcription factors without a cited paper, each regulates transcription of [this gene product]: Bcl6, Bhlhe40, Cebpa, Ebf1, Egr1, Elf1, Epas1, Fli1, Foxj2, Hmgn3, Hnf4a, Hoxa9, Hoxb7, Klf1, Klf5, Klf9, Maf, Mafb, Max, Mef2c, Meis1, Mycn, Nfe2, Nrf1, Pgr, Prox1, Rara, Sp1, Spi1, Stat1, Tbx21, Thap1, Tp63, Yy1, Zeb1, Zhx2 [ReMap, DoRothEA confidence D]; E2f6 [HOCOMOCO, JASPAR, ReMap, DoRothEA confidence C]; Foxp2 [HOCOMOCO, ReMap, DoRothEA confidence C]; Mnt, Mxi1, Rxra, Tcf3 [ARACNe-GTEx, ReMap, DoRothEA confidence C]; Tfap4 [ARACNe-GTEx, JASPAR, ReMap, DoRothEA confidence B]

Target: Zfp395
Identifier: A0A286YDB9